A KEGG organism pathway
Organism: Clostridium tagluense (Prokaryotes > Bacteria > Clostridia > Clostridium)
Derived from the reference map by orthology, which does not show that the pathway is active here.

Reactions
- Acetoacetyl-CoA => Acetyl-CoA. 2 Acetyl-CoA <=> CoA + Acetoacetyl-CoA (R00238, EC 2.3.1.9). Catalysed by acetyl-CoA C-acetyltransferase: LL095_02595.
- Enzyme N6-(dihydrolipoyl)lysine => Enzyme N6-(lipoyl)lysine. Enzyme N6-(dihydrolipoyl)lysine + NAD+ <=> Enzyme N6-(lipoyl)lysine + NADH + H+ (R07618, EC 1.8.1.4). Catalysed by dihydrolipoyl dehydrogenase: lpdA (LL095_13070).
- L-Lysine <=> (3S)-3,6-Diaminohexanoate (R00461, EC 5.4.3.2). Catalysed by lysine 2,3-aminomutase: ablA (LL095_01365).
- (3S)-3,6-Diaminohexanoate <=> (3S,5S)-3,5-Diaminohexanoate (R03275, EC 5.4.3.3). Catalysed by beta-lysine 5,6-aminomutase alpha subunit: LL095_01380; beta-lysine 5,6-aminomutase beta subunit: LL095_01385.
- (3S,5S)-3,5-Diaminohexanoate <=> (S)-5-Amino-3-oxohexanoic acid. (3S,5S)-3,5-Diaminohexanoate + H2O + NAD+ <=> (S)-5-Amino-3-oxohexanoic acid + Ammonia + NADH + H+ (R03349, EC 1.4.1.11). Catalysed by L-erythro-3,5-diaminohexanoate dehydrogenase: LL095_01360.
- (S)-5-Amino-3-oxohexanoic acid => Acetoacetate + L-3-Aminobutyryl-CoA. (S)-5-Amino-3-oxohexanoic acid + Acetyl-CoA <=> L-3-Aminobutyryl-CoA + Acetoacetate (R10564, EC 2.3.1.247). Catalysed by 3-keto-5-aminohexanoate cleavage enzyme: LL095_01345.
- L-3-Aminobutyryl-CoA => Crotonoyl-CoA. L-3-Aminobutyryl-CoA <=> Crotonoyl-CoA + Ammonia (R03030, EC 4.3.1.14). Catalysed by 3-aminobutyryl-CoA ammonia-lyase: LL095_01340.
- Acetoacetate + Butanoyl-CoA => Acetoacetyl-CoA. Butanoyl-CoA + Acetoacetate <=> Butanoic acid + Acetoacetyl-CoA (R01365, EC 2.8.3.9). Catalysed by acetate CoA/acetoacetate CoA-transferase alpha subunit: atoD (LL095_01350); acetate CoA/acetoacetate CoA-transferase beta subunit: LL095_01355.
- D-Lysine <=> (2R,5S)-2,5-Diaminohexanoate (R02852, EC 5.4.3.3). Catalysed by beta-lysine 5,6-aminomutase alpha subunit: LL095_01380; beta-lysine 5,6-aminomutase beta subunit: LL095_01385.
- (2R,5S)-2,5-Diaminohexanoate <=> 2-Amino-5-oxohexanoate. (2R,5S)-2,5-Diaminohexanoate + H2O + NAD+ <=> 2-Amino-5-oxohexanoate + Ammonia + NADH + H+ (R04687, EC 1.4.1.12). Catalysed by 2,4-diaminopentanoate dehydrogenase: LL095_13645, LL095_13650.
- (2R,5S)-2,5-Diaminohexanoate <=> 2-Amino-5-oxohexanoate. (2R,5S)-2,5-Diaminohexanoate + H2O + NADP+ <=> 2-Amino-5-oxohexanoate + Ammonia + NADPH + H+ (R04688, EC 1.4.1.12). Catalysed by 2,4-diaminopentanoate dehydrogenase: LL095_13645, LL095_13650.
- 4-Trimethylammoniobutanal => 4-Trimethylammoniobutanoate. 4-Trimethylammoniobutanal + NAD+ + H2O <=> 4-Trimethylammoniobutanoate + NADH + H+ (R03283, EC 1.2.1.3). Catalysed by aldehyde dehydrogenase (NAD+): LL095_21465.

This pathway is Lysine degradation - Clostridium tagluense.
KEGG pathway ctag00310
Class: Metabolism > Amino acid metabolism
